Organism: Marchantia polymorpha
Source: MapMan bin assignment (PLAZA 5.0)

Genes assigned to this bin (1):
- Mapoly0022s0166

MapMan bin: External stimuli response > light > UV-A/blue light > PLP-mediated photoperception > photoreceptor (PLP)
Identifier: 26.1.2.4.1
Parent bin: External stimuli response > light > UV-A/blue light > PLP-mediated photoperception
